Biotin biosynthesis in Salipiger profundus

Class: Cofactor biosynthesis. Proteins placed by automatic annotation (unreviewed entries).

Sub-pathway: biotin from 7,8-diaminononanoate
Step 2 of 2: biotin synthase (EC 2.8.1.6). Genes: bioB (Ga0080559_TMP4606, A0A1U7DBB4)
  (4R,5S)-dethiobiotin + (sulfur carrier)-SH + 2 reduced [2Fe-2S]-[ferredoxin] + 2 S-adenosyl-L-methionine = (sulfur carrier)-H + biotin + 2 5'-deoxyadenosine + 2 L-methionine + 2 oxidized [2Fe-2S]-[ferredoxin] [RHEA:22060]
